Osteoclast differentiation - Peromyscus leucopus (white-footed mouse)
KEGG pathway pleu04380
Organism: Peromyscus leucopus (white-footed mouse) (Eukaryotes > Animals > Mammals > Rodents)
Genes are placed on KEGG's reference pathway by orthology. The organism may not use every step.
Class: Organismal Systems > Development and regeneration

[Interactions and regulation (reference wiring, genes placed by orthology)]
- Csf1 activates Csf1r.
- Csf1r indirectly activates Grb2 and Pik3r2 group (Pik3r2, Pik3r1, Pik3r3, Pik3cd, Pik3cb, Pik3ca).
- Grb2 indirectly activates Mapk1/Mapk3/114710523 [ERK].
- Pik3r2 group indirectly activates Akt2/Akt3/Akt1.
- Ifng activates Ifngr2/114686090 [IFNGR1].
- Ifngr2/114686090 [IFNGR1] indirectly activates Stat1.
- Stat1 indirectly inhibits Traf6/Traf2.
- Traf6/Traf2 activates the complex of Map3k7 + Tab1/Tab2.
- Traf6/Traf2 binds Lck/Fyn and Gab2.
- Traf6/Traf2 indirectly activates Rac1 and Map3k14.
- Lck/Fyn indirectly activates Pik3r2 group.
- Map3k14 activates Chuk by phosphorylation.
- Chuk activates Relb/Nfkb2 by phosphorylation.
- Relb/Nfkb2 induces expression of Nfatc1 and Ifnb1.
- Gab2 binds Plcg2.
- Rac1 activates Nox1 group (Nox1, Ncf1, Ncf4, 114700968 [CYBA]).
- Il1a/Il1b activates Il1r1.
- Il1r1 indirectly activates Traf6/Traf2.
- Cyld inhibits Traf6/Traf2.
- Cyld binds Sqstm1.
- Sqstm1 binds Traf6/Traf2.
- Tnf activates Tnfrsf1a.
- Tnfrsf1a activates Traf6/Traf2.
- Tgfb1/Tgfb2 activates Tgfbr1 group (Tgfbr1, Tgfbr2, 114690920 [TGFBR1], 114691745 [TGFBR1]).
- Tnfrsf11b inhibits Tnfsf11.
- Tnfsf11 activates Tnfrsf11a.
- Tnfrsf11a activates Traf6/Traf2.
- Tnfrsf11a indirectly activates Btk/Tec.
- Tnfrsf11a indirectly activates Fcgr2a group (Fcgr2a, Fcgr2b, 114682367 [FCGR1A], 114689891 [FCGR3]) and Tyrobp by phosphorylation.
- Btk/Tec activates Plcg2 by phosphorylation.
- Btk/Tec binds Blnk/Lcp2.
- Blnk/Lcp2 binds Plcg2.
- Fhl2 inhibits Traf6/Traf2.
- Map3k7 indirectly activates Map2k1, Map2k6 and Map2k7 by phosphorylation.
- Map3k7 activates Ikbkb by phosphorylation.
- Ikbkb phosphorylates Nfkbia.
- Nfkbia dissociates from Nfkb1/Rela.
- Nfkb1/Rela induces expression of Nfatc1 and Ifnb1.
- Map2k6 activates Mapk12 group (Mapk12, Mapk11, Mapk13, Mapk14) by phosphorylation.
- Mapk12 group activates Fos group (Fos, Fosl1, Fosl2, Fosb, Jun, Jund, Junb) by phosphorylation.
- Fos group induces expression of Nfatc1, Ifnb1, Ctsk, Acp5, Calcr and Itgb3.
- Map2k7 activates Mapk9/Mapk10/Mapk8 by phosphorylation.
- Mapk9/Mapk10/Mapk8 activates Fos group by phosphorylation.
- The complex of Oscar group (Oscar, 114684188 [LILR], 114684190 [LILR], 114686720 [LILR], 114686721 [LILR], 114686723 [LILR], 114686724 [LILR], 114686725 [LILR], 114688035 [LILR], 114688507 [LILR], 114688522 [LILR], 114688726 [LILR], 114688728 [LILR], 114688824 [LILR], 114688825 [LILR], 114688828 [LILR], 114688937 [LILR], 114689116 [LILR], 114689150 [LILR], 114689236 [LILR], 114689253 [LILR], 114689302 [LILR], 114689347 [LILR], 114689379 [LILR], 114701921 [LILR], 114705122 [LILR], 119086732 [LILR], 119087305 [LILR], 119087306 [LILR]) + Fcgr2a group binds Syk.
- Syk activates Blnk/Lcp2 by phosphorylation.
- The complex of Trem2 group (Trem2, Sirpa, 114702157 [TREM2], 114704109 [SIRPA_B1_G], 114704110 [SIRPA_B1_G]) + Tyrobp binds Syk.
- Hydrogen peroxide indirectly activates Mapk12 group and Mapk9/Mapk10/Mapk8.
- Ppp3ca group (Ppp3ca, Ppp3cc, Ppp3cb, Ppp3r2, Ppp3r1, 114698806 [PPP3C]) activates Nfatc1 by dephosphorylation.
- Nfatc1 induces expression of Ctsk, Acp5, Calcr and Itgb3.
- Ifnb1 activates Ifnar1/Ifnar2.
- Ifnar1/Ifnar2 binds Jak1/Tyk2.
- Jak1/Tyk2 activates Stat1/Stat2 by phosphorylation.
- Stat1/Stat2 binds Irf9.
- Irf9 indirectly inhibits Fos.
- Socs1/Socs3 binds Jak1/Tyk2.
- Camk4 activates Creb1 by phosphorylation.
- Creb1 induces expression of Ctsk, Acp5, Calcr, Itgb3 and Fos.
- Pparg induces expression of Fos.

[Genes]
- Pik3cd (114684032): LOW QUALITY PROTEIN: phosphatidylinositol 4,5-bisphosphate 3-kinase catalytic subunit delta isoform [K00922; EC 2.7.1.153]
- Pik3cb (114693559): phosphatidylinositol 4,5-bisphosphate 3-kinase catalytic subunit beta isoform [K00922; EC 2.7.1.153]
- Pik3ca (114695335): phosphatidylinositol 4,5-bisphosphate 3-kinase catalytic subunit alpha isoform [K00922; EC 2.7.1.153]
- Ctsk (114682409): cathepsin K [K01371; EC 3.4.22.38]
- Nfkb1 (114683205): nuclear factor NF-kappa-B p105 subunit [K02580]
- Pik3r2 (114688966): phosphatidylinositol 3-kinase regulatory subunit beta isoform X1 [K02649]
- Pik3r1 (114703850): phosphatidylinositol 3-kinase regulatory subunit alpha isoform X1 [K02649]
- Pik3r3 (114706924): phosphatidylinositol 3-kinase regulatory subunit gamma isoform X1 [K02649]
- Tnf (114705817): tumor necrosis factor [K03156]
- Tnfrsf1a (114708799): LOW QUALITY PROTEIN: tumor necrosis factor receptor superfamily member 1A [K03158]
- Traf2 (114692795): TNF receptor-associated factor 2 isoform X1 [K03173; EC 2.3.2.27]
- Traf6 (114710754): TNF receptor-associated factor 6 [K03175; EC 2.3.2.27]
- Ppp3ca (114683255): serine/threonine-protein phosphatase 2B catalytic subunit alpha isoform isoform X1 [K04348; EC 3.1.3.16]
- Ppp3cc (114698768): serine/threonine-protein phosphatase 2B catalytic subunit gamma isoform [K04348; EC 3.1.3.16]
- 114698806: serine/threonine-protein phosphatase 2B catalytic subunit [K04348; EC 3.1.3.16]
- Ppp3cb (114700198): serine/threonine-protein phosphatase 2B catalytic subunit beta isoform isoform X1 [K04348; EC 3.1.3.16]
- Grb2 (114707024): growth factor receptor-bound protein 2 [K04364]
- Map2k1 (114691497): dual specificity mitogen-activated protein kinase kinase 1 isoform X2 [K04368; EC 2.7.12.2]
- Mapk1 (114682732): mitogen-activated protein kinase 1 [K04371; EC 2.7.11.24]
- Mapk3 (114704332): mitogen-activated protein kinase 3 [K04371; EC 2.7.11.24]
- 114710523: mitogen-activated protein kinase 1-like [K04371; EC 2.7.11.24]
- Fos (114698038): proto-oncogene c-Fos [K04379]
- Il1a (114709525): interleukin-1 alpha [K04383]
- Il1r1 (114690812): interleukin-1 receptor type 1 [K04386]
- Tgfbr2 (114704977): TGF-beta receptor type-2 isoform X1 [K04388; EC 2.7.11.30]
- Rac1 (114707535): ras-related C3 botulinum toxin substrate 1 isoform X1 [K04392]
- Tab1 (114694280): TGF-beta-activated kinase 1 and MAP3K7-binding protein 1 isoform X2 [K04403]
- Tab2 (114686371): TGF-beta-activated kinase 1 and MAP3K7-binding protein 2 [K04404]
- Map3k7 (114695419): mitogen-activated protein kinase kinase kinase 7 isoform X1 [K04427; EC 2.7.11.25]
- Map2k7 (114686066): LOW QUALITY PROTEIN: dual specificity mitogen-activated protein kinase kinase 7 [K04431; EC 2.7.12.2]
- Map2k6 (114690458): dual specificity mitogen-activated protein kinase kinase 6 isoform X1 [K04433; EC 2.7.12.2]
- Mapk9 (114681520): mitogen-activated protein kinase 9 isoform X1 [K04440; EC 2.7.11.24]
- Mapk10 (114691777): mitogen-activated protein kinase 10 isoform X1 [K04440; EC 2.7.11.24]
- Mapk8 (114699348): mitogen-activated protein kinase 8 isoform X1 [K04440; EC 2.7.11.24]
- Mapk12 (114693019): mitogen-activated protein kinase 12 [K04441; EC 2.7.11.24]
- Mapk11 (114693020): mitogen-activated protein kinase 11 isoform X5 [K04441; EC 2.7.11.24]
- Mapk13 (114706162): mitogen-activated protein kinase 13 [K04441; EC 2.7.11.24]
- Mapk14 (114706165): mitogen-activated protein kinase 14 isoform X1 [K04441; EC 2.7.11.24]
- Nfatc1 (114694913): nuclear factor of activated T-cells, cytoplasmic 1 isoform X1 [K04446]
- Jun (114693768): transcription factor AP-1 [K04448]
- Jund (114682885): transcription factor jun-D [K04449]
- Akt2 (114681524): RAC-beta serine/threonine-protein kinase isoform X1 [K04456; EC 2.7.11.1]
- Akt3 (114690660): RAC-gamma serine/threonine-protein kinase isoform X1 [K04456; EC 2.7.11.1]
- Akt1 (114703046): RAC-alpha serine/threonine-protein kinase [K04456; EC 2.7.11.1]
- Map3k14 (114702264): mitogen-activated protein kinase kinase kinase 14 isoform X2 [K04466; EC 2.7.11.25]
- Chuk (114706431): inhibitor of nuclear factor kappa-B kinase subunit alpha isoform X1 [K04467; EC 2.7.11.10]
- Nfkb2 (114696755): nuclear factor NF-kappa-B p100 subunit isoform X1 [K04469]
- Fosl1 (114709169): LOW QUALITY PROTEIN: fos-related antigen 1 [K04502]
- Il1b (114709520): interleukin-1 beta [K04519]
- Calcr (114693441): calcitonin receptor [K04576]
- 114690920: TGF-beta receptor type-1 [K04674; EC 2.7.11.30]
- 114691745: TGF-beta receptor type-1 [K04674; EC 2.7.11.30]
- Tgfbr1 (114702344): TGF-beta receptor type-1 isoform X1 [K04674; EC 2.7.11.30]
- Ifng (114693330): interferon gamma [K04687]
- Irf9 (114708668): interferon regulatory factor 9 isoform X1 [K04693]
- Socs1 (114695565): suppressor of cytokine signaling 1 [K04694]
- Socs3 (114708967): suppressor of cytokine signaling 3 [K04696]
- Nfkbia (114693378): NF-kappa-B inhibitor alpha [K04734]
- Rela (114682099): transcription factor p65 [K04735]
- Itpr1 (114691978): inositol 1,4,5-trisphosphate receptor type 1 isoform X1 [K04958]
- Itpr2 (114708393): inositol 1,4,5-trisphosphate receptor type 2 isoform X1 [K04959]
- Itpr3 (114706123): inositol 1,4,5-trisphosphate receptor type 3 [K04960]
- Csf1r (114707382): macrophage colony-stimulating factor 1 receptor [K05090; EC 2.7.10.1]
- Ifnar1 (114698435): interferon alpha/beta receptor 1 isoform X1 [K05130]
- Ifnar2 (114698437): LOW QUALITY PROTEIN: interferon alpha/beta receptor 2 [K05131]
- 114686090: interferon gamma receptor 1 [K05132]
- Ifngr2 (114698434): interferon gamma receptor 2 isoform X1 [K05133]
- Tnfrsf11a (114702813): tumor necrosis factor receptor superfamily member 11A isoform X1 [K05147]
- Tnfrsf11b (114694843): tumor necrosis factor receptor superfamily member 11B [K05148]
- Ifnb1 (114685139): interferon beta [K05415]
- Csf1 (114700000): macrophage colony-stimulating factor 1 isoform X1 [K05453]
- Tnfsf11 (114699851): tumor necrosis factor ligand superfamily member 11 [K05473]
- Fyn (114696882): tyrosine-protein kinase Fyn isoform X1 [K05703; EC 2.7.10.2]
- Atp2a1 (114686672): LOW QUALITY PROTEIN: sarcoplasmic/endoplasmic reticulum calcium ATPase 1 [K05853; EC 7.2.2.10]
- 114694084: P-type Ca2+ transporter type 2A [K05853; EC 7.2.2.10]
- Atp2a2 (114704560): sarcoplasmic/endoplasmic reticulum calcium ATPase 2 [K05853; EC 7.2.2.10]
- Atp2a3 (114706333): LOW QUALITY PROTEIN: sarcoplasmic/endoplasmic reticulum calcium ATPase 3 [K05853; EC 7.2.2.10]
- Syk (114689480): tyrosine-protein kinase SYK isoform X1 [K05855; EC 2.7.10.2]
- Lck (114705667): tyrosine-protein kinase Lck [K05856; EC 2.7.10.2]
- Plcg2 (114697457): 1-phosphatidylinositol 4,5-bisphosphate phosphodiesterase gamma-2 [K05859; EC 3.1.4.11]
- Camk4 (114691636): calcium/calmodulin-dependent protein kinase type IV isoform X2 [K05869; EC 2.7.11.17]
- Creb1 (114705057): cyclic AMP-responsive element-binding protein 1 isoform X1 [K05870]
- Ppp3r2 (114686570): calcineurin subunit B type 2 [K06268]
- Ppp3r1 (114705519): calcineurin subunit B type 1 isoform X2 [K06268]
- 114689891: low affinity immunoglobulin gamma Fc receptor III [K06463]
- Fcgr2a (119086087): low affinity immunoglobulin gamma Fc region receptor II-a isoform X1 [K06472]
- Itgb3 (114702284): integrin beta-3 [K06493]
- 114682367: high affinity immunoglobulin gamma Fc receptor I [K06498]
- 114684188: leukocyte immunoglobulin-like receptor [K06512]
- 114684190: leukocyte immunoglobulin-like receptor [K06512]
- 114686720: leukocyte immunoglobulin-like receptor [K06512]
- 114686721: leukocyte immunoglobulin-like receptor [K06512]
- 114686723: leukocyte immunoglobulin-like receptor [K06512]
- 114686724: leukocyte immunoglobulin-like receptor [K06512]
- 114686725: leukocyte immunoglobulin-like receptor [K06512]
- 114688035: leukocyte immunoglobulin-like receptor [K06512]
- 114688507: leukocyte immunoglobulin-like receptor [K06512]
- 114688522: leukocyte immunoglobulin-like receptor [K06512]
- 114688726: leukocyte immunoglobulin-like receptor [K06512]
- 114688728: leukocyte immunoglobulin-like receptor [K06512]
- 114688824: leukocyte immunoglobulin-like receptor [K06512]
- 114688825: leukocyte immunoglobulin-like receptor [K06512]
- 114688828: leukocyte immunoglobulin-like receptor [K06512]
- 114688937: leukocyte immunoglobulin-like receptor [K06512]
- 114689116: leukocyte immunoglobulin-like receptor [K06512]
- 114689150: leukocyte immunoglobulin-like receptor [K06512]
- 114689236: leukocyte immunoglobulin-like receptor [K06512]
- 114689253: leukocyte immunoglobulin-like receptor [K06512]
- 114689302: leukocyte immunoglobulin-like receptor [K06512]
- 114689347: leukocyte immunoglobulin-like receptor [K06512]
- 114689379: leukocyte immunoglobulin-like receptor [K06512]
- 114701921: leukocyte immunoglobulin-like receptor [K06512]
- 114705122: leukocyte immunoglobulin-like receptor [K06512]
- 119086732: leukocyte immunoglobulin-like receptor [K06512]
- 119087305: leukocyte immunoglobulin-like receptor [K06512]
- 119087306: leukocyte immunoglobulin-like receptor [K06512]
- Sirpa (114699481): tyrosine-protein phosphatase non-receptor type substrate 1 isoform X1 [K06551]
- 114704109: signal-regulatory protein alpha/beta1/gamma [K06551]
- 114704110: signal-regulatory protein alpha/beta1/gamma [K06551]
- Ikbkb (114705738): inhibitor of nuclear factor kappa-B kinase subunit beta isoform X1 [K07209; EC 2.7.11.10]
- Ikbkg (114706175): NF-kappa-B essential modulator isoform X1 [K07210]
- Lcp2 (114710653): lymphocyte cytosolic protein 2 isoform X1 [K07361]
- Tec (114686178): tyrosine-protein kinase Tec [K07364; EC 2.7.10.2]
- Btk (114697015): tyrosine-protein kinase BTK [K07370; EC 2.7.10.2]
- Blnk (114706878): B-cell linker protein [K07371]
- Tyrobp (114681639): TYRO protein tyrosine kinase binding protein [K07992]
- Nox1 (114697006): NADPH oxidase 1 [K08008]
- 114700968: cytochrome b-245, alpha polypeptide [K08009]
- Ncf1 (114693708): neutrophil cytosol factor 1 [K08011]
- Ncf4 (114694222): neutrophil cytosol factor 4 [K08012]
- Gab2 (114698662): GRB2-associated-binding protein 2 isoform X1 [K08091]
- Pparg (114689632): peroxisome proliferator-activated receptor gamma isoform X1 [K08530]
- Cyld (114708494): ubiquitin carboxyl-terminal hydrolase CYLD [K08601; EC 3.4.19.12]
- Junb (114687642): transcription factor jun-B [K09028]
- Fosb (114709883): protein fosB isoform X1 [K09029]
- Fosl2 (114696297): fos-like antigen 2 [K09030]
- Relb (114709874): transcription factor RelB isoform X1 [K09253]
- Spi1 (114699680): transcription factor PU.1 isoform X2 [K09438]
- 114681846: microphthalmia-associated transcription factor [K09455]
- Mitf (114695379): microphthalmia-associated transcription factor isoform X1 [K09455]
- Jak1 (114693732): LOW QUALITY PROTEIN: tyrosine-protein kinase JAK1 [K11217; EC 2.7.10.2]
- Tyk2 (114695212): non-receptor tyrosine-protein kinase TYK2 isoform X1 [K11219; EC 2.7.10.2]
- Stat1 (114705035): signal transducer and activator of transcription 1-alpha/beta [K11220]
- Stat2 (114681747): signal transducer and activator of transcription 2 [K11221]
- Fcgr2b (114689890): low affinity immunoglobulin gamma Fc region receptor II-b isoform X3 [K12560]
- Tgfb1 (114685302): transforming growth factor beta-1 proprotein [K13375]
- Tgfb2 (114698210): transforming growth factor beta-2 proprotein isoform X1 [K13376]
- Oscar (114688437): osteoclast-associated immunoglobulin-like receptor [K14377]
- Trem2 (114685341): triggering receptor expressed on myeloid cells 2 [K14378]
- 114702157: triggering receptor expressed on myeloid cells 2 [K14378]
- Acp5 (114695261): tartrate-resistant acid phosphatase type 5 [K14379; EC 3.1.3.2]
- Fhl2 (114690830): four and a half LIM domains protein 2 [K14380]
- Sqstm1 (114681486): sequestosome-1 [K14381]
- Nfatc2 (114684433): nuclear factor of activated T-cells, cytoplasmic 2 isoform X1 [K17332]
- Tmem64 (114694596): transmembrane protein 64 [K26770]
